Transport, extracellular in Desulfonatronospira thiodismutans ASO3 1
Subsystem of EMBL GEMs Desulfonatronospira thiodismutans ASO3 1, a genome-scale metabolic model of Desulfonatronospira thiodismutans ASO3 1. It holds 23 reactions and 13 genes.
The model file names no subsystems; reactions are grouped by the subsystem or pathway that their identifiers have in BiGG, VMH, KEGG or MetaCyc, so a group may be only a fragment of its pathway.

reaction | equation | compartment | EC | gene rule | PMID
ACALDt: Acetaldehyde reversible transport | Acetaldehyde [extracellular space] <=> Acetaldehyde [cytosol] | several | - | none (spontaneous) | -
ADEt2: Adenine transport in via proton symport | Adenine [extracellular space] + H+ [extracellular space] => Adenine [cytosol] + H+ [cytosol] | several | - | WP_008870053.1 | -
CHLt2: Choline transport via proton symport | Choline [extracellular space] + H+ [extracellular space] <=> Choline [cytosol] + H+ [cytosol] | several | - | WP_008870171.1 | -
CO2t: CO2 transporter via diffusion | CO2 [extracellular space] <=> CO2 [cytosol] | several | - | none (spontaneous) | -
D_LACt2: D lactate transport via proton symport | H+ [extracellular space] + D-Lactate [extracellular space] <=> H+ [cytosol] + D-Lactate [cytosol] | several | - | WP_008868636.1 | -
ETHAt: Ethanolamine transport via diffusion  extracellular | Ethanolamine [extracellular space] <=> Ethanolamine [cytosol] | several | - | - | -
GLYCLTt2r: Glycolate transport via proton symport, reversible | Glycolate [extracellular space] + H+ [extracellular space] <=> Glycolate [cytosol] + H+ [cytosol] | several | - | WP_008868636.1 | -
GUAt2r: Guanine reversible transport via proton symport | Guanine [extracellular space] + H+ [extracellular space] => Guanine [cytosol] + H+ [cytosol] | several | - | WP_008870053.1 | -
H2Ot: H2O transport via diffusion | H2O [extracellular space] <=> H2O [cytosol] | several | - | none (spontaneous) | -
H2St | Hydrogen sulfide [extracellular space] <=> Hydrogen sulfide [cytosol] | several | - | none (spontaneous) | -
Kt2r: Potassium reversible transport  via proton symport | H+ [extracellular space] + Potassium [extracellular space] => H+ [cytosol] + Potassium [cytosol] | several | - | WP_008869810.1 | -
L_LACt2r: L lactate reversible transport via proton symport | H+ [extracellular space] + L-Lactate [extracellular space] <=> H+ [cytosol] + L-Lactate [cytosol] | several | - | WP_008868636.1 | -
NAt3_1: Sodium proton antiporter  HNA is 11 | Sodium [cytosol] + H+ [extracellular space] => H+ [cytosol] + Sodium [extracellular space] | several | - | WP_008869383.1 or WP_008869985.1 or WP_008870330.1 or WP_008870331.1 or WP_008870334.1 | -
NH4t: Ammonia reversible transport | Ammonium [extracellular space] <=> Ammonium [cytosol] | several | - | WP_008869927.1 (can also be spontaneous) | -
NOt: NO transport (diffusion) | Nitric oxide [extracellular space] <=> Nitric oxide [cytosol] | several | - | - | -
O2t: O2 transport  diffusion | O2 [extracellular space] <=> O2 [cytosol] | several | - | none (spontaneous) | -
PIt2r: Phosphate reversible transport via symport | H+ [extracellular space] + Phosphate [extracellular space] <=> H+ [cytosol] + Phosphate [cytosol] | several | - | WP_040418847.1 | -
PNTOt4: Pantothenate sodium symporter | Sodium [extracellular space] + (R)-Pantothenate [extracellular space] <=> Sodium [cytosol] + (R)-Pantothenate [cytosol] | several | - | WP_008868873.1 | -
PROt2r: L proline reversible transport via proton symport | H+ [extracellular space] + L-Proline [extracellular space] <=> H+ [cytosol] + L-Proline [cytosol] | several | - | WP_008870060.1 | -
PROt4: Na+/Proline-L symporter | Sodium [extracellular space] + L-Proline [extracellular space] => Sodium [cytosol] + L-Proline [cytosol] | several | - | WP_008870060.1 | -
SPMDt3: Spermidine transport out via proton antiport | Spermidine [cytosol] + H+ [extracellular space] => H+ [cytosol] + Spermidine [extracellular space] | several | - | - | -
THMt2: Thiamine transport in via proton symport | H+ [extracellular space] + Thiamin [extracellular space] => H+ [cytosol] + Thiamin [cytosol] | several | - | - | -
UREAt: Urea transport via facilitate diffusion | Urea [extracellular space] <=> Urea [cytosol] | several | - | - | -